Pathway: Biotin metabolism - Flavobacterium anhuiense
KEGG pathway fjg00780
Organism: Flavobacterium anhuiense (Prokaryotes > Bacteria > Bacteroidota > Flavobacterium)
Derived from the reference map by orthology, which does not show that the pathway is active here.
Class: Metabolism > Metabolism of cofactors and vitamins

Pimeloyl-ACP biosynthesis, BioC-BioH pathway, malonyl-ACP => pimeloyl-ACP (module M00572, partly present)
Step 1: Malonyl-[acyl-carrier protein] => Malonyl-[acp] methyl ester. Reaction R09543. No gene is listed for this step.
Step 2: Malonyl-[acp] methyl ester => 3-Ketoglutaryl-[acp] methyl ester. Malonyl-[acp] methyl ester + Malonyl-[acyl-carrier protein] <=> 3-Ketoglutaryl-[acp] methyl ester + CO2 + Acyl-carrier protein (R10115, EC 2.3.1.179, 2.3.1.41). Catalysed by 3-oxoacyl-[acyl-carrier-protein] synthase I: fabB_1 (BB050_01503), fabF_2 (BB050_01515), fabF_3 (BB050_01520), fabB_2 (BB050_03551); 3-oxoacyl-[acyl-carrier-protein] synthase II: fabF_1 (BB050_01463), fabF_4 (BB050_03174).
Step 3: 3-Ketoglutaryl-[acp] methyl ester => 3-Hydroxyglutaryl-[acp] methyl ester. 3-Ketoglutaryl-[acp] methyl ester + NADPH + H+ <=> 3-Hydroxyglutaryl-[acp] methyl ester + NADP+ (R10116, EC 1.1.1.100). Catalysed by 3-oxoacyl-[acyl-carrier protein] reductase: fabG_1 (BB050_00728), fabG_4 (BB050_01502), linC (BB050_03452), fabG_6 (BB050_03798).
Step 4: 3-Hydroxyglutaryl-[acp] methyl ester => Enoylglutaryl-[acp] methyl ester. 3-Hydroxyglutaryl-[acp] methyl ester <=> Enoylglutaryl-[acp] methyl ester + H2O (R10117, EC 4.2.1.59). Catalysed by 3-hydroxyacyl-[acyl-carrier-protein] dehydratase: BB050_01527, fabZ_1 (BB050_03552), fabZ_2 (BB050_04136).
Step 5: Enoylglutaryl-[acp] methyl ester => Glutaryl-[acp] methyl ester. Reaction R10118. No gene is listed for this step.
Step 6: Glutaryl-[acp] methyl ester => 3-Ketopimeloyl-[acp] methyl ester. Glutaryl-[acp] methyl ester + Malonyl-[acyl-carrier protein] <=> 3-Ketopimeloyl-[acp] methyl ester + CO2 + Acyl-carrier protein (R10119, EC 2.3.1.179, 2.3.1.41). Catalysed by 3-oxoacyl-[acyl-carrier-protein] synthase I: fabB_1, fabF_2, fabF_3, fabB_2; 3-oxoacyl-[acyl-carrier-protein] synthase II: fabF_1, fabF_4.
Step 7: 3-Ketopimeloyl-[acp] methyl ester => 3-Hydroxypimeloyl-[acp] methyl ester. 3-Ketopimeloyl-[acp] methyl ester + NADPH + H+ <=> 3-Hydroxypimeloyl-[acp] methyl ester + NADP+ (R10120, EC 1.1.1.100). Catalysed by 3-oxoacyl-[acyl-carrier protein] reductase: fabG_1, fabG_4, linC, fabG_6.
Step 8: 3-Hydroxypimeloyl-[acp] methyl ester => Enoylpimeloyl-[acp] methyl ester. 3-Hydroxypimeloyl-[acp] methyl ester <=> Enoylpimeloyl-[acp] methyl ester + H2O (R10121, EC 4.2.1.59). Catalysed by 3-hydroxyacyl-[acyl-carrier-protein] dehydratase: BB050_01527, fabZ_1, fabZ_2.
Step 9: Enoylpimeloyl-[acp] methyl ester => Pimeloyl-[acyl-carrier protein] methyl ester. Reaction R10122. No gene is listed for this step.
Step 10: Pimeloyl-[acyl-carrier protein] methyl ester => Pimeloyl-[acyl-carrier protein]. Reaction R09725. No gene is listed for this step.

Biotin biosynthesis, pimeloyl-ACP/CoA => biotin (module M00123, partly present)
Step 1: Pimeloyl-[acyl-carrier protein] => 8-Amino-7-oxononanoate. Pimeloyl-[acyl-carrier protein] + L-Alanine <=> 8-Amino-7-oxononanoate + Acyl-carrier protein + CO2 (R10124, EC 2.3.1.47). Catalysed by 8-amino-7-oxononanoate synthase: bioF_1 (BB050_00479), bioF_2 (BB050_01763).
Step 2: New starting compound: Pimeloyl-CoA => 8-Amino-7-oxononanoate. Pimeloyl-CoA + L-Alanine <=> 8-Amino-7-oxononanoate + CoA + CO2 (R03210, EC 2.3.1.47). Catalysed by 8-amino-7-oxononanoate synthase: bioF_1, bioF_2.
Step 3: 8-Amino-7-oxononanoate => 7,8-Diaminononanoate. Reaction R03231. No gene is listed for this step.
Step 4: 7,8-Diaminononanoate => Dethiobiotin. Reaction R03182. No gene is listed for this step.
Step 5: Dethiobiotin => Biotin. Dethiobiotin + Sulfur donor + 2 S-Adenosyl-L-methionine + 2 e- + 2 H+ <=> Biotin + 2 L-Methionine + 2 5'-Deoxyadenosine (R01078, EC 2.8.1.6). Catalysed by biotin synthase: bioB (BB050_03517).

Further reactions
- Biotin => Biotinyl-5'-AMP. ATP + Biotin <=> Diphosphate + Biotinyl-5'-AMP (R01074, EC 6.3.4.15). Catalysed by BirA family transcriptional regulator, biotin operon repressor / biotin---[acetyl-CoA-carboxylase] ligase: birA_1 (BB050_00043).
- Biotinyl-5'-AMP => Holo-[carboxylase]. Biotinyl-5'-AMP + Apo-[carboxylase] <=> AMP + Holo-[carboxylase] (R05145, EC 6.3.4.15). Catalysed by BirA family transcriptional regulator, biotin operon repressor / biotin---[acetyl-CoA-carboxylase] ligase: birA_1.
